Fatty Acid Metabolism in Desulfovibrio desulfuricans ND132
Subsystem of EMBL GEMs Desulfovibrio desulfuricans ND132, a genome-scale metabolic model of Desulfovibrio desulfuricans ND132. It holds 3 reactions.
The model file names no subsystems; reactions are grouped by the subsystem or pathway that their identifiers have in BiGG, VMH, KEGG or MetaCyc, so a group may be only a fragment of its pathway.

1. Fatty acid oxidation (tetradecanoate) (FAO1)
   ATP + 7 CoA + 6 FAD + 6 H2O + 6 NAD+ + Tetradecanoate (n-C14:0) => 7 Acetyl-CoA + AMP + 6 FADH2 + 6 H+ + 6 NADH + Diphosphate  (cytosol)

2. FAO10
   ATP + 9 CoA + 7 FAD + 8 H2O + 8 NAD+ + Octadecenoate (n-C18:1) => 9 Acetyl-CoA + AMP + 7 FADH2 + 8 H+ + 8 NADH + Diphosphate  (cytosol)

3. Fatty acid oxidation (octadecanoate) (FAO3)
   ATP + 9 CoA + 8 FAD + 8 H2O + 8 NAD+ + Octadecanoate (n-C18:0) => 9 Acetyl-CoA + AMP + 8 FADH2 + 8 H+ + 8 NADH + Diphosphate  (cytosol)